Chloroalkane and chloroalkene degradation - Clavibacter zhangzhiyongii
KEGG pathway czh00625
Organism: Clavibacter zhangzhiyongii (Prokaryotes > Bacteria > Actinomycetota > Clavibacter)
The steps and any description are KEGG's general ones. This genome's genes are matched to them by orthology.
Class: Metabolism > Xenobiotics biodegradation and metabolism

Reactions:
* Formaldehyde => Formate. Formaldehyde + NAD+ + H2O <=> Formate + NADH + H+ (R00604, EC 1.2.1.46). Catalysed by glutathione-independent formaldehyde dehydrogenase: H9X71_05725.
* trans-3-Chloro-2-propene-1-ol => trans-3-Chloroallyl aldehyde. trans-3-Chloro-2-propene-1-ol + NAD+ <=> trans-3-Chloroallyl aldehyde + NADH + H+ (R05233, EC 1.1.1.1). Catalysed by alcohol dehydrogenase: H9X71_10715; alcohol dehydrogenase, propanol-preferring: H9X71_05950.
* cis-3-Chloro-2-propene-1-ol => cis-3-Chloroallyl aldehyde. cis-3-Chloro-2-propene-1-ol + NAD+ <=> cis-3-Chloroallyl aldehyde + NADH + H+ (R05234, EC 1.1.1.1). Catalysed by alcohol dehydrogenase: H9X71_10715; alcohol dehydrogenase, propanol-preferring: H9X71_05950.
